A KEGG organism pathway
Organism: Alicycliphilus denitrificans BC (Prokaryotes > Bacteria > Betaproteobacteria > Alicycliphilus)
Derived from the reference map by orthology, which does not show that the pathway is active here.

Interactions and regulation (reference wiring, genes placed by orthology):
Alide_0428 [ptsI] activates Alide_0427 [ptsH] by phosphorylation.
Alide_0427 [ptsH] activates Alide_0426 [manXa] by phosphorylation.
Alide_0426 [manXa] is linked to D-Mannose 6-phosphate (relation type not given).
D-Mannose is linked to Alide_0426 [manXa] (relation type not given).
Nitrogen is linked to Alide_4124 [ptsN] (relation type not given).

Genes:
Alide_0428: phosphoenolpyruvate-protein phosphotransferase [K08483; EC 2.7.3.9]
Alide_0427: phosphocarrier, HPr family [K02784]
Alide_0426: PTS system fructose subfamily IIA component [K02793; EC 2.7.1.191]
Alide_4124: phosphoenolpyruvate-dependent sugar phosphotransferase system EIIA 2 [K02806; EC 2.7.1.-]

This pathway is Phosphotransferase system (PTS) - Alicycliphilus denitrificans BC.
KEGG pathway adn02060
Class: Environmental Information Processing > Membrane transport
